Tetrahydrofolate biosynthesis in Halococcoides cellulosivorans

Class: Cofactor biosynthesis. Proteins placed by automatic annotation (unreviewed entries).

Sub-pathway: 2-amino-4-hydroxy-6-hydroxymethyl-7,8-dihydropteridine diphosphate from 7,8-dihydroneopterin triphosphate
Step 3 of 4: dihydroneopterin aldolase (EC 4.1.2.25). Genes: mptD (HARCEL1_00690, A0A2R4WXU9)
  7,8-dihydroneopterin = 6-hydroxymethyl-7,8-dihydropterin + glycolaldehyde [RHEA:10540]
Step 4 of 4: 2-amino-4-hydroxy-6-hydroxymethyldihydropteridine diphosphokinase (EC 2.7.6.3). Genes: mptE (HARCEL1_02365, A0A2R4WYM5)
  6-hydroxymethyl-7,8-dihydropterin + ATP = (7,8-dihydropterin-6-yl)methyl diphosphate + AMP + H(+) [RHEA:11412]
